Organism: Anopheles epiroticus. Proteins placed by automatic annotation (unreviewed entries).

Member: alpha-1,3-mannosyl-glycoprotein 2-beta-N-acetylglucosaminyltransferase (EC 2.4.1.101). Genes: AEPI005684 (A0A182PFH7)
  N(4)-(alpha-D-Man-(1->3)-[alpha-D-Man-(1->3)-[alpha-D-Man-(1->6)]-alpha-D-Man-(1->6)]-beta-D-Man-(1->4)-beta-D-GlcNAc-(1->4)-beta-D-GlcNAc)-L-asparaginyl-[protein] (N-glucan mannose isomer 5A1,2) + UDP-N-acetyl-alpha-D-glucosamine = N(4)-{beta-D-GlcNAc-(1->2)-alpha-D-Man-(1->3)-[alpha-D-Man-(1->3)-[alpha-D-Man-(1->6)]-alpha-D-Man-(1->6)]-beta-D-Man-(1->4)-beta-D-GlcNAc-(1->4)-beta-D-GlcNAc}-L-asparaginyl-[protein] + UDP + H(+) [RHEA:11456]
Member: alpha-1,6-mannosyl-glycoprotein 2-beta-N-acetylglucosaminyltransferase (EC 2.4.1.143). Genes: AEPI007778 (A0A182PLF8)
  an N(4)-{beta-D-GlcNAc-(1->2)-alpha-D-Man-(1->3)-[alpha-D-Man-(1->6)]-beta-D-Man-(1->4)-beta-D-GlcNAc-(1->4)-beta-D-GlcNAc}-L-asparaginyl-[protein] + UDP-N-acetyl-alpha-D-glucosamine = N(4)-{beta-D-GlcNAc-(1->2)-alpha-D-Man-(1->3)-[beta-D-GlcNAc-(1->2)-alpha-D-Man-(1->6)]-beta-D-Man-(1->4)-beta-D-GlcNAc-(1->4)-beta-D-GlcNAc}-L-asparaginyl-[protein] + UDP + H(+) [RHEA:12941]
Member: glycoprotein 6-alpha-L-fucosyltransferase (EC 2.4.1.68). Genes: AEPI004476 (A0A182PC20)
  N(4)-{beta-D-GlcNAc-(1->2)-alpha-D-Man-(1->3)-[beta-D-GlcNAc-(1->2)-alpha-D-Man-(1->6)]-beta-D-Man-(1->4)-beta-D-GlcNAc-(1->4)-beta-D-GlcNAc}-L-asparaginyl-[protein] + GDP-beta-L-fucose = an N(4)-{beta-D-GlcNAc-(1->2)-alpha-D-Man-(1->3)-[beta-D-GlcNAc-(1->2)-alpha-D-Man-(1->6)]-beta-D-Man-(1->4)-beta-D-GlcNAc-(1->4)-[alpha-L-Fuc-(1->6)]-beta-D-GlcNAc}-L-asparaginyl-[protein] + GDP + H(+) [RHEA:12985]
Member: UDP-N-acetylglucosamine--dolichyl-phosphate N-acetylglucosaminephosphotransferase (EC 2.7.8.15). Genes: AEPI008876 (A0A182PPJ7)
  a di-trans,poly-cis-dolichyl phosphate + UDP-N-acetyl-alpha-D-glucosamine = an N-acetyl-alpha-D-glucosaminyl-diphospho-di-trans,poly-cis-dolichol + UMP [RHEA:13289]
Member: dolichyldiphosphatase (EC 3.6.1.43). Genes: AEPI001596 (A0A182P3W0)
  a di-trans,poly-cis-dolichyl diphosphate + H2O = a di-trans,poly-cis-dolichyl phosphate + phosphate + H(+) [RHEA:14385]
Member: xylosylprotein 4-beta-galactosyltransferase (EC 2.4.1.133). Genes: AEPI004153 (A0A182PB48)
  3-O-(beta-D-xylosyl)-L-seryl-[protein] + UDP-alpha-D-galactose = 3-O-(beta-D-galactosyl-(1->4)-beta-D-xylosyl)-L-seryl-[protein] + UDP + H(+) [RHEA:15297]
Member: dolichyl-phosphate-mannose--protein mannosyltransferase (EC 2.4.1.109). Genes: AEPI003706 (A0A182P9V2), AEPI004764 (A0A182PCV9)
  a di-trans,poly-cis-dolichyl beta-D-mannosyl phosphate + L-seryl-[protein] = 3-O-(alpha-D-mannosyl)-L-seryl-[protein] + a di-trans,poly-cis-dolichyl phosphate + H(+) [RHEA:17377]
  a di-trans,poly-cis-dolichyl beta-D-mannosyl phosphate + L-threonyl-[protein] = 3-O-(alpha-D-mannosyl)-L-threonyl-[protein] + a di-trans,poly-cis-dolichyl phosphate + H(+) [RHEA:53396]
Member: dolichyl-phosphate beta-D-mannosyltransferase (EC 2.4.1.83). Genes: AEPI005693 (A0A182PFI6)
  a di-trans,poly-cis-dolichyl phosphate + GDP-alpha-D-mannose = a di-trans,poly-cis-dolichyl beta-D-mannosyl phosphate + GDP [RHEA:21184]
Member: dolichyl-diphosphooligosaccharide--protein glycotransferase (EC 2.4.99.18). Genes: AEPI003818 (A0A182PA64), AEPI004306 (A0A182PBK1)
  a di-trans,poly-cis-dolichyl diphosphooligosaccharide + L-asparaginyl-[protein] = N(4)-(oligosaccharide-(1->4)-N-acetyl-beta-D-glucosaminyl-(1->4)-N-acetyl-beta-D-glucosaminyl)-L-asparaginyl-[protein] + a di-trans,poly-cis-dolichyl diphosphate + H(+) [RHEA:22980]
Member: galactosylgalactosylxylosylprotein 3-beta-glucuronosyltransferase (EC 2.4.1.135). Genes: AEPI001130 (A0A182P2J6), AEPI009260 (A0A182PQM9), AEPI010425 (A0A182PTY9)
  3-O-(beta-D-galactosyl-(1->3)-beta-D-galactosyl-(1->4)-beta-D-xylosyl)-L-seryl-[protein] + UDP-alpha-D-glucuronate = 3-O-(beta-D-GlcA-(1->3)-beta-D-Gal-(1->3)-beta-D-Gal-(1->4)-beta-D-Xyl)-L-seryl-[protein] + UDP + H(+) [RHEA:24168]
Member: GDP-Man:Man1GlcNAc2-PP-dolichol alpha-1,3-mannosyltransferase (EC 2.4.1.132); GDP-Man:Man2GlcNAc2-PP-dolichol alpha-1,6-mannosyltransferase (EC 2.4.1.257). Genes: AEPI009677 (A0A182PRU2)
  a beta-D-Man-(1->4)-beta-D-GlcNAc-(1->4)-alpha-D-GlcNAc-diphospho-di-trans,poly-cis-dolichol + GDP-alpha-D-mannose = an alpha-D-Man-(1->3)-beta-D-Man-(1->4)-beta-D-GlcNAc-(1->4)-alpha-D-GlcNAc-diphospho-di-trans,poly-cis-dolichol + GDP + H(+) [RHEA:29515]
  an alpha-D-Man-(1->3)-beta-D-Man-(1->4)-beta-D-GlcNAc-(1->4)-alpha-D-GlcNAc-diphospho-di-trans,poly-cis-dolichol + GDP-alpha-D-mannose = an alpha-D-Man-(1->3)-[alpha-D-Man-(1->6)]-beta-D-Man-(1->4)-beta-D-GlcNAc-(1->4)-alpha-D-GlcNAc-diphospho-di-trans,poly-cis-dolichol + GDP + H(+) [RHEA:29519]
Member: GDP-Man:Man3GlcNAc2-PP-dolichol alpha-1,2-mannosyltransferase (EC 2.4.1.131). Genes: AEPI001162 (A0A182P2M8)
  an alpha-D-Man-(1->3)-[alpha-D-Man-(1->6)]-beta-D-Man-(1->4)-beta-D-GlcNAc-(1->4)-alpha-D-GlcNAc-diphospho-di-trans,poly-cis-dolichol + 2 GDP-alpha-D-mannose = an alpha-D-Man-(1->2)-alpha-D-Man-(1->2)-alpha-D-Man-(1->3)-[alpha-D-Man-(1->6)]-beta-D-Man-(1->4)-beta-D-GlcNAc-(1->4)-alpha-D-GlcNAc-diphospho-di-trans,poly-cis-dolichol + 2 GDP + 2 H(+) [RHEA:29523]
Member: dolichyl-P-Man:Man7GlcNAc2-PP-dolichol alpha-1,6-mannosyltransferase (EC 2.4.1.260). Genes: AEPI005636 (A0A182PFD0)
  an alpha-D-Man-(1->2)-alpha-D-Man-(1->2)-alpha-D-Man-(1->3)-[alpha-D-Man-(1->2)-alpha-D-Man-(1->3)-alpha-D-Man-(1->6)]-beta-D-Man-(1->4)-beta-D-GlcNAc-(1->4)-alpha-D-GlcNAc-diphospho-di-trans,poly-cis-dolichol + a di-trans,poly-cis-dolichyl beta-D-mannosyl phosphate = an alpha-D-Man-(1->2)-alpha-D-Man-(1->2)-alpha-D-Man-(1->3)-[alpha-D-Man-(1->2)-alpha-D-Man-(1->3)-[alpha-D-Man-(1->6)]-alpha-D-Man-(1->6)]-beta-D-Man-(1->4)-beta-D-GlcNAc-(1->4)-alpha-D-GlcNAc-diphospho-di-trans,poly-cis-dolichol + a di-trans,poly-cis-dolichyl phosphate + H(+) [RHEA:29535]
Member. Genes: AEPI000882 (A0A182P1U8), AEPI000883 (A0A182P1U9)
  3-O-[beta-D-Xyl-(1->4)-Rib-ol-P-Rib-ol-P-3-beta-D-GalNAc-(1->3)-beta-D-GlcNAc-(1->4)-(O-6-P-alpha-D-Man)]-Thr-[protein] + UDP-alpha-D-glucuronate = 3-O-[beta-D-GlcA-(1->3)-beta-D-Xyl-(1->4)-Rib-ol-P-Rib-ol-P-3-beta-D-GalNAc-(1->3)-beta-D-GlcNAc-(1->4)-(O-6-P-alpha-D-Man)]-Thr-[protein] + UDP + H(+) [RHEA:46860]
Member: polypeptide N-acetylgalactosaminyltransferase (EC 2.4.1.41). Genes: AEPI000696 (A0A182P1B4), AEPI001746 (A0A182P4B0)
  L-threonyl-[protein] + UDP-N-acetyl-alpha-D-galactosamine = a 3-O-[N-acetyl-alpha-D-galactosaminyl]-L-threonyl-[protein] + UDP + H(+) [RHEA:52424]
  L-seryl-[protein] + UDP-N-acetyl-alpha-D-galactosamine = a 3-O-[N-acetyl-alpha-D-galactosaminyl]-L-seryl-[protein] + UDP + H(+) [RHEA:23956]
Member: ditrans,polycis-polyprenyl diphosphate synthase [(2E,6E)-farnesyl diphosphate specific] (EC 2.5.1.87). Genes: AEPI010135 (A0A182PT49)
  n isopentenyl diphosphate + (2E,6E)-farnesyl diphosphate = a di-trans,poly-cis-polyprenyl diphosphate + n diphosphate [RHEA:53008]
Member: dolichyl-phosphate-mannose--protein mannosyltransferase (EC 2.4.1.109). Genes: AEPI001603 (A0A182P3W7)
  a di-trans,poly-cis-dolichyl beta-D-mannosyl phosphate + L-threonyl-[protein] = 3-O-(alpha-D-mannosyl)-L-threonyl-[protein] + a di-trans,poly-cis-dolichyl phosphate + H(+) [RHEA:53396]
  a di-trans,poly-cis-dolichyl beta-D-mannosyl phosphate + L-seryl-[protein] = 3-O-(alpha-D-mannosyl)-L-seryl-[protein] + a di-trans,poly-cis-dolichyl phosphate + H(+) [RHEA:17377]
Member. Genes: AEPI006263 (A0A182PH54)
  N(4)-(alpha-D-Man-(1->2)-alpha-D-Man-(1->2)-alpha-D-Man-(1->3)-[alpha-D-Man-(1->2)-alpha-D-Man-(1->3)-[alpha-D-Man-(1->2)-alpha-D-Man-(1->6)]-alpha-D-Man-(1->6)]-beta-D-Man-(1->4)-beta-D-GlcNAc-(1->4)-beta-D-GlcNAc)-L-asparaginyl-[protein] (N-glucan mannose isomer 9A1,2,3B1,2,3) + UDP-alpha-D-glucose = N(4)-(alpha-D-Glc-(1->3)-alpha-D-Man-(1->2)-alpha-D-Man-(1->2)-alpha-D-Man-(1->3)-[alpha-D-Man-(1->2)-alpha-D-Man-(1->3)-[alpha-D-Man-(1->2)-alpha-D-Man-(1->6)]-alpha-D-Man-(1->6)]-beta-D-Man-(1->4)-beta-D-GlcNAc-(1->4)-beta-D-GlcNAc)-L-asparaginyl-[protein] + UDP + H(+) [RHEA:61304]
Member: peptide-O-fucosyltransferase (EC 2.4.1.221). Genes: AEPI002239 (A0A182P5P8)
  L-seryl-[protein] + GDP-beta-L-fucose = 3-O-(alpha-L-fucosyl)-L-seryl-[protein] + GDP + H(+) [RHEA:63644]
  L-threonyl-[protein] + GDP-beta-L-fucose = 3-O-(alpha-L-fucosyl)-L-threonyl-[protein] + GDP + H(+) [RHEA:70491]
Member: polyprenal reductase (EC 1.3.1.94). Genes: AEPI009173 (A0A182PQE3)
  a di-trans,poly-cis-dolichal + NADP(+) = a di-trans,poly-cis-polyprenal + NADPH + H(+) [RHEA:80727]
Other members. Genes: AEPI000154 (A0A182NZS3), AEPI001053 (A0A182P2B9), AEPI001395 (A0A182P3B1), AEPI001472 (A0A182P3I7), AEPI003428 (A0A182P924), AEPI004345 (A0A182PBP0), AEPI004707 (A0A182PCQ2), AEPI005434 (A0A182PES9), AEPI005514 (A0A182PF09), AEPI005603 (A0A182PF97), AEPI006543 (A0A182PHY2), AEPI006768 (A0A182PIK6), AEPI006811 (A0A182PIP9), AEPI007126 (A0A182PJL2), AEPI007308 (A0A182PK42), AEPI007764 (A0A182PLE6), AEPI007806 (A0A182PLI6), AEPI008680 (A0A182PP01), AEPI010104 (A0A182PT18), AEPI010274 (A0A182PTI8), AEPI010518 (A0A182PU82), AEPI014181 (A0A182PXV8)

Pathway: protein glycosylation (protein modification) in Anopheles epiroticus.
